Pyrimidine salvage in Pseudogulbenkiania NH8B

Genome GCF_000283535.1 (Betaproteobacteria); 8 of 11 orthologous groups present.

- SsnA, Cytosine deaminase (COG0402; EC 3.5.4.1): NH8B_RS04565 (WP_014086216.1, 439 aa), NH8B_RS10950 (WP_014087352.1, 399 aa), NH8B_RS18295 (WP_014088579.1, 463 aa), NH8B_RS18720 (WP_014088646.1, 438 aa)
- Upp, Uracil phosphoribosyltransferase (COG0035; EC 2.4.2.9): NH8B_RS03775 (WP_014086079.1, 210 aa)
- PyrR, Uracil phosphoribosyltransferase (COG2065; EC 2.4.2.9): NH8B_RS17580 (WP_014088448.1, 187 aa)
- Udk, Uridine kinase (COG0572; EC 2.7.1.48): NH8B_RS16680 (WP_014088292.1, 204 aa)
- DeoA, Thymidine phosphorylase (COG0213; EC 2.4.2.4): NH8B_RS11830 (WP_014087513.1, 516 aa)
- NrdB, Ribonucleotide reductase beta subunit (COG0208; EC 1.17.4.1): NH8B_RS09270 (WP_008954077.1, 360 aa)
- NrdA, Ribonucleotide reductase alpha subunit (COG0209; EC 1.17.4.1): NH8B_RS09280 (WP_014087071.1, 949 aa), NH8B_RS15540 (WP_014088120.1, 949 aa)
- URH1, Pyrimidine-specific ribonucleoside hydrolase (COG1957; EC 3.2.2.8): NH8B_RS08730 (WP_014086955.1, 314 aa)
Not found in this genome: Cdd (COG0295), Tdk (COG1435), Udp (COG2820)
